AGORA2 Eggerthella lenta CC82BHI2: Beta-alanine metabolism
Organism: Eggerthella lenta CC82BHI2
6 reactions and 10 genes.

- 4-Aminobutanal + Water + Nicotinamide adenine dinucleotide → 4-Aminobutanoate + 2 proton + Nicotinamide adenine dinucleotide - reduced in the cytosol. Aminobutyraldehyde Dehydrogenase (EC 1.2.1.-, 1.2.1.19, 1.2.1.3), encoded by (Eggerthella_lenta_CC82BHI2.CDS.366 or Eggerthella_lenta_CC82BHI2.CDS.366_CDS) or (Eggerthella_lenta_CC82BHI2.CDS.1612 or Eggerthella_lenta_CC82BHI2.CDS.1612_CDS).
- 4-Aminobutanal + Water + Nicotinamide adenine dinucleotide phosphate ⇌ 4-Aminobutanoate + 2 proton + Nicotinamide adenine dinucleotide phosphate - reduced in the cytosol. 4-Aminobutyraldehyde:nad[c]+ oxidoreductase (EC 1.2.1.3), encoded by Eggerthella_lenta_CC82BHI2.CDS.366 or Eggerthella_lenta_CC82BHI2.CDS.366_CDS.
- L-aspartate + proton → beta-alanine + Carbon dioxide in the cytosol. Aspartate 1-Decarboxylase (EC 4.1.1.11, 4.1.1.15), encoded by Eggerthella_lenta_CC82BHI2.CDS.2179 or Eggerthella_lenta_CC82BHI2.CDS.2179_CDS.
- Water + N-Acetyl-beta-alanine ⇌ Acetate + beta-alanine in the cytosol. N-Acetyl-beta-alanine amidohydrolase, encoded by Eggerthella_lenta_CC82BHI2.CDS.778_CDS or Eggerthella_lenta_CC82BHI2.CDS.778.
- beta-Alanyl-CoA ⇌ proton + Ammonium + acryloyl-CoA(4-) in the cytosol. beta-Alanyl-CoA cmmonia-lyase, encoded by Eggerthella_lenta_CC82BHI2.CDS.587_CDS or Eggerthella_lenta_CC82BHI2.CDS.587.
- beta-Aminopropion aldehyde + Water + Nicotinamide adenine dinucleotide → beta-alanine + 2 proton + Nicotinamide adenine dinucleotide - reduced in the cytosol. Beta-Aminopropion Aldehyde:NAD+ Oxidoreductase, encoded by Eggerthella_lenta_CC82BHI2.CDS.366 or Eggerthella_lenta_CC82BHI2.CDS.366_CDS.

Genes: Eggerthella_lenta_CC82BHI2.CDS.366, Eggerthella_lenta_CC82BHI2.CDS.366_CDS, Eggerthella_lenta_CC82BHI2.CDS.1612, Eggerthella_lenta_CC82BHI2.CDS.1612_CDS, Eggerthella_lenta_CC82BHI2.CDS.2179, Eggerthella_lenta_CC82BHI2.CDS.2179_CDS, Eggerthella_lenta_CC82BHI2.CDS.587_CDS, Eggerthella_lenta_CC82BHI2.CDS.587, Eggerthella_lenta_CC82BHI2.CDS.778_CDS, Eggerthella_lenta_CC82BHI2.CDS.778